Pathway: Aminobenzoate degradation - Clostridium pasteurianum DSM 525 = ATCC 6013
KEGG pathway cpat00627
Organism: Clostridium pasteurianum DSM 525 = ATCC 6013 (Prokaryotes > Bacteria > Clostridia > Clostridium)
Derived from the reference map by orthology, which does not show that the pathway is active here.
Class: Metabolism > Xenobiotics biodegradation and metabolism

Reactions
  Benzoyl phosphate => Benzoate. Benzoyl phosphate + H2O <=> Benzoate + Orthophosphate (R01421, EC 3.6.1.7). Catalysed by acylphosphatase: acyP (CLPA_c21980).
  3-Hydroxy-5-oxohexanoate => 3-Hydroxy-5-oxohexanoyl-CoA. 3-Hydroxy-5-oxohexanoate + Acetyl-CoA <=> 3-Hydroxy-5-oxohexanoyl-CoA + Acetate (R07832, EC 2.8.3.8). Catalysed by acetate CoA/acetoacetate CoA-transferase alpha subunit: atoD (CLPA_c08850), ctfA (CLPA_c15170); acetate CoA/acetoacetate CoA-transferase beta subunit: ctfB1 (CLPA_c08840), ctfB2 (CLPA_c15180).
